Type IV secretion system in Planctomyces SH-PL14

Genome GCF_001610835.1 (Planctomycetota); 2 of 18 orthologous groups present.

- VirD4, Type IV secretion/DNA transfer system ATPase VirD4/TraG/TraD (COG3505): VT03_RS31930 (WP_156514932.1, 500 aa)
- TraF, Type IV secretion/DNA transfer system protease TraF (COG4959): VT03_RS26110 (WP_075095725.1, 561 aa)
Not found in this genome: VirB1 (COG6031), VirB2 (COG3838), VirB3 (COG3702), VirB4 (COG3451), VirB5 (COG6032), VirB6 (COG3704), VirB7 (COG6033), VirB8 (COG3736), VirB9 (COG3504), VirB10 (COG2948), VirB11 (COG0630), VirD2 (COG3843), VirJ (COG3946), TrbD (COG5268), TrbF (COG3701), TrbL (COG3846)
